A KEGG organism pathway
Organism: Bos javanicus (banteng) (Eukaryotes > Animals > Mammals > Artiodactyla)
Projected from a reference pathway through KEGG orthologs, so not all of it need apply to this organism.
Only part of this genome's gene assignments is listed here.

## Interactions and regulation (reference wiring, genes placed by orthology)
* CCL5 group (CCL5, CCL24, CCL26, CCL27, CCL28) activates CCR3.
* CXCL8/133249694 [CXCL5_6] activates 133228763 [CXCR1].
* CXCL12 activates CXCR4/ACKR3.
* TNF activates TNFRSF1A and TNFRSF1B.
* CXCL8/133249694 [CXCL5_6] activates 133228751 [CXCR2].
* IL6 activates IL6R.
* CCL27/133231811 [CCL2] activates CCR2.
* CCL25 activates ACKR4.
* IL2 activates the complex of IL2RB + IL2RA and IL2RB.
* CCL5/133231775 [CCL4] activates CCR5.
* CCL27/CCL28 activates CCR10.
* CXCL9 group (CXCL9, CXCL10, CXCL11, CXCL13, 133249695 [PF4]) activates CXCR3.
* IL18/IL37 activates IL18RAP.
* CCL19 activates ACKR4/CCR7.
* CX3CL1 activates CX3CR1.
* IL20/IL24 activates the complex of IL20RB + IL20RA.
* IL34 activates CSF1R.
* CSF1 activates CSF1R.
* IL20/IL24 activates the complex of IL20RB + IL22RA1.

## Genes
* TNF (133236889): tumor necrosis factor superfamily, member 2 [K03156]
* TNFRSF1A (133248262): tumor necrosis factor receptor superfamily member 1A [K03158]
* LTBR (133248263): lymphotoxin beta receptor TNFR superfamily member 3 [K03159]
* 133228763: C-X-C chemokine receptor type 1 [K04175]
* CCR2 (133235477): C-C chemokine receptor type 2 [K04177]
* CCR3 (133235475): C-C chemokine receptor type 3 [K04178]
* CCR5 (133235479): C-C chemokine receptor type 5 [K04180]
* CCR6 (133254301): C-C chemokine receptor type 6 [K04181]
* CCR7 (133232382): C-C chemokine receptor type 7 [K04182]
* CCR8 (133235078): C-C chemokine receptor type 8 [K04183]
* CCR10 (133232465): C-C chemokine receptor type 10 [K04185]
* ACKR4 (133250317): atypical chemokine receptor 4 [K04186]
* CXCR3 (133243185): C-X-C chemokine receptor type 3 [K04188]
* CXCR4 (133260564): C-X-C chemokine receptor type 4 [K04189]
* CX3CR1 (133235079): CX3C chemokine receptor 1 [K04192]
* ACKR3 (133244932): C-X-C chemokine receptor type 7 (atypical chemokine receptor 3) [K04304]
* TNFSF10 (133247171): tumor necrosis factor ligand superfamily member 10 [K04721]
* 133228751: C-X-C chemokine receptor type 2 [K05050]
* IL6R (133240161): interleukin 6 receptor [K05055]
* IL6ST (133233567): interleukin 6 signal transducer [K05060]
* IL2RA (133258985): interleukin 2 receptor alpha [K05068]
* IL2RB (133247928): interleukin 2 receptor beta [K05069]
* CSF1R (133251477): macrophage colony-stimulating factor 1 receptor [K05090; EC 2.7.10.1]
* IL10RA (133261797): interleukin 10 receptor alpha [K05134]
* IL10RB (133245567): interleukin 10 receptor beta [K05135]
* IL20RA (133254076): interleukin 20 receptor alpha [K05136]
* IL20RB (133253942): interleukin 20 receptor beta [K05137]
* IL22RA1 (133233411): interleukin 22 receptor alpha 1 [K05138]
* TNFRSF1B (133227769): tumor necrosis factor receptor superfamily member 1B [K05141]
* IL18RAP (133256757): interleukin 18 receptor accessory protein [K05174]
* IL6 (133245937): interleukin 6 [K05405]
* 133249695: platelet factor 4 [K05407]
* CXCL9 (133249724): C-X-C motif chemokine 9 [K05416]
* IL2 (133228652): interleukin 2 [K05429]
* CSF1 (133244141): macrophage colony-stimulating factor 1 [K05453]
* IL18 (133261741): interleukin 18 [K05482]
* IL37 (133256529): interleukin 37 [K05485]
* 133249694: C-X-C motif chemokine 5/6 [K05506]
* CX3CL1 (133230218): C-X3-C motif chemokine 1 [K05508]
* CCL19 (133252954): C-C motif chemokine 19 [K05512]
* CCL28 (133233623): C-C motif chemokine 28 [K05513]
* CXCL8 (133249692): interleukin 8 [K10030]
* CXCL12 (133240612): C-X-C motif chemokine 12 [K10031]
* CXCL13 (133249743): C-X-C motif chemokine 13 [K10032]
* CXCL14 (133251298): C-X-C motif chemokine 14 [K10033]
* CCL5 (133231783): C-C motif chemokine 5 [K12499]
* CXCL10 (133249725): C-X-C motif chemokine 10 [K12671]
* CXCL11 (133249726): C-X-C motif chemokine 11 [K12672]
* 133231775: C-C motif chemokine 4 [K12964]
* CCL25 (133250752): C-C motif chemokine 25 [K13072]
* 133231811: C-C motif chemokine 2 [K14624]
* CCL27 (133252952): C-C motif chemokine 27 [K16598]
* CCL17 (133230219): C-C motif chemokine 17 [K21083]
* CCL22 (133230217): C-C motif chemokine 22 [K21095]
* CCL26 (133238626): C-C motif chemokine 26 [K21096]
* CCL24 (133238625): C-C motif chemokine 24 [K21097]
* IL34 (133229936): interleukin-34 isoform X1 [K22633]
* IL20 (133227519): interleukin 20 [K22667]
* IL24 (133228273): interleukin 24 [K22668]

The pathway described above: Viral protein interaction with cytokine and cytokine receptor - Bos javanicus (banteng)
KEGG pathway bjv04061
Class: Environmental Information Processing > Signaling molecules and interaction
